# Bv1_019810_cgkm targets (part 4 of 7)

Organism: Beta vulgaris
Source: PlantRegMap
Method: promoter scan with the factor's binding motif, no further support

Genes with the motif in their promoter, continued:
Bv5_108340_uoqe, Bv5_108380_wrmf, Bv5_108381z1417, Bv5_108460_feek, Bv5_108471z1418, Bv5_108480_xttp, Bv5_108510_yagc, Bv5_108520_ezor, Bv5_108530_pcka, Bv5_108590_gfqk, Bv5_108591z1420, Bv5_108730_xtuk, Bv5_108740_geyh, Bv5_108750_kzhc, Bv5_108761z1425, Bv5_108771z1426, Bv5_108780_zrzi, Bv5_108830_ucyu, Bv5_108840_fzjz, Bv5_108860_tydk, Bv5_108920_fgau, Bv5_108930_rtsq, Bv5_108931z1431, Bv5_108950_cegt, Bv5_109020_ammf,
Bv5_109030_mjof, Bv5_109050_pakw, Bv5_109070_pmes, Bv5_109080_fdxc, Bv5_109120_dxzt, Bv5_109130_moim, Bv5_109140_wfkr, Bv5_109160_ehat, Bv5_109170_ypih, Bv5_109171z1435, Bv5_109180_tepg, Bv5_109230_xemc, Bv5_109240_xtqh, Bv5_109250_jgmw, Bv5_109291z1440, Bv5_109300_jqra, Bv5_109310_qxyj, Bv5_109320_efzj, Bv5_109330_prus, Bv5_109420_gnzf, Bv5_109470_oeyu, Bv5_109471z1443, Bv5_109480_rspd, Bv5_109490_fhee, Bv5_109500_srsf,
Bv5_109510_qgmu, Bv5_109550_ycec, Bv5_109560_kcdp, Bv5_109590_hnkc, Bv5_109600_npwy, Bv5_109610_cgua, Bv5_109620_yccz, Bv5_109640_sggp, Bv5_109641z1445, Bv5_109650_pfzr, Bv5_109670_myey, Bv5_109680_ukys, Bv5_109701z1449, Bv5_109720_qpta, Bv5_109730_neso, Bv5_109760_ehni, Bv5_109770_jcfd, Bv5_109791z1454, Bv5_109830_ssrr, Bv5_109840_tuqj, Bv5_109890_hnzo, Bv5_109920_wtzp, Bv5_109930_mrpd, Bv5_109990_ygoi, Bv5_110000_rdnp,
Bv5_110011z1462, Bv5_110011z1463, Bv5_110020_fucg, Bv5_110040_ndkk, Bv5_110060_trty, Bv5_110070_ersj, Bv5_110090_noir, Bv5_110091z1465, Bv5_110091z1466, Bv5_110130_fafj, Bv5_110131z1469, Bv5_110150_roxh, Bv5_110160_ztyd, Bv5_110161z1472, Bv5_110161z1473, Bv5_110170_udmh, Bv5_110181z1474, Bv5_110200_jkwp, Bv5_110210_dmgh, Bv5_110220_fnuq, Bv5_110221z1477, Bv5_110230_jopw, Bv5_110231z1478, Bv5_110240_psis, Bv5_110251z1483,
Bv5_110251z1484, Bv5_110301z1485, Bv5_110310_ihzd, Bv5_110370_kfpr, Bv5_110400_curo, Bv5_110440_cyri, Bv5_110450_xnue, Bv5_110470_orjt, Bv5_110490_uyad, Bv5_110531z1490, Bv5_110570_mxpr, Bv5_110571z1493, Bv5_110580_ekqi, Bv5_110590_caad, Bv5_110640_gugq, Bv5_110650_rjfc, Bv5_110670_yfki, Bv5_110690_ahkc, Bv5_110710_usji, Bv5_110730_efxn, Bv5_110740_ygnn, Bv5_110770_rjpy, Bv5_110780_hekx, Bv5_110800_fzza, Bv5_110830_khma,
Bv5_110840_fsfm, Bv5_110850_dwmn, Bv5_110870_wcqq, Bv5_110890_sxxm, Bv5_110900_drxa, Bv5_110911z1499, Bv5_110920_ctjf, Bv5_110921z1501, Bv5_110941z1503, Bv5_110960_tfih, Bv5_110970_tjfe, Bv5_111000_ncra, Bv5_111030_zjnd, Bv5_111031z1507, Bv5_111050_rirt, Bv5_111060_mfqe, Bv5_111071z1509, Bv5_111080_sras, Bv5_111090_gyew, Bv5_111111z1512, Bv5_111130_ydnh, Bv5_111141z1515, Bv5_111160_spru, Bv5_111190_gqeg, Bv5_111230_aiiy,
Bv5_111231z1516, Bv5_111250_rrji, Bv5_111261z1521, Bv5_111280_woch, Bv5_111320_uokg, Bv5_111350_gqhy, Bv5_111361z1523, Bv5_111430_iyty, Bv5_111431z1528, Bv5_111460_rzmr, Bv5_111470_fpdx, Bv5_111471z1530, Bv5_111510_rcsh, Bv5_111540_dpoc, Bv5_111541z1535, Bv5_111550_ysry, Bv5_111560_tcwd, Bv5_111561z1536, Bv5_111571z1537, Bv5_111620_kdhj, Bv5_111631z1539, Bv5_111640_txnz, Bv5_111650_qddj, Bv5_111651z1540, Bv5_111670_mcps,
Bv5_111690_mgfd, Bv5_111700_juyc, Bv5_111710_hswd, Bv5_111731z1543, Bv5_111790_uejn, Bv5_111800_etpu, Bv5_111820_qxws, Bv5_111830_kcms, Bv5_111840_kmcr, Bv5_111860_gtqy, Bv5_111910_kete, Bv5_111950_momh, Bv5_111960_iruw, Bv5_111991z1552, Bv5_112000_gopc, Bv5_112010_hzyz, Bv5_112011z1553, Bv5_112030_tgwt, Bv5_112051z1554, Bv5_112090_hzqc, Bv5_112100_idik, Bv5_112110_wrmi, Bv5_112140_ssiw, Bv5_112150_xxfh, Bv5_112160_kqmc,
Bv5_112190_xiui, Bv5_112230_minw, Bv5_112231z1559, Bv5_112260_wgxw, Bv5_112261z1561, Bv5_112270_xfym, Bv5_112280_oqpd, Bv5_112281z1562, Bv5_112290_zrds, Bv5_112360_csje, Bv5_112370_axtr, Bv5_112381z1566, Bv5_112381z1567, Bv5_112391z1568, Bv5_112400_unhj, Bv5_112410_ijag, Bv5_112450_ffqn, Bv5_112451z1569, Bv5_112460_qarg, Bv5_112470_crtx, Bv5_112480_kfci, Bv5_112500_kgja, Bv5_112510_onus, Bv5_112530_odzt, Bv5_112540_wnnc,
Bv5_112560_pgtd, Bv5_112580_jsaz, Bv5_112581z1576, Bv5_112630_icmt, Bv5_112631z1579, Bv5_112670_kztr, Bv5_112690_eqhh, Bv5_112741z1588, Bv5_112780_cemt, Bv5_112800_zmyf, Bv5_112840_uhoy, Bv5_112850_oeke, Bv5_112851z1593, Bv5_112860_jxux, Bv5_112870_fxjx, Bv5_112880_xjij, Bv5_112900_oxcr, Bv5_112930_tmdd, Bv5_112940_pswq, Bv5_112950_jynk, Bv5_112960_nnms, Bv5_112961z1600, Bv5_112970_tddz, Bv5_112980_aska, Bv5_113000_ntch,
Bv5_113020_infe, Bv5_113040_jjrh, Bv5_113070_qhni, Bv5_113080_emnt, Bv5_113110_wkdm, Bv5_113160_mzap, Bv5_113161z1605, Bv5_113180_cphf, Bv5_113200_zmoe, Bv5_113210_iwck, Bv5_113240_oxeo, Bv5_113280_khyf, Bv5_113290_oaqn, Bv5_113310_qciz, Bv5_113340_jfso, Bv5_113350_qyjf, Bv5_113380_euwo, Bv5_113390_yzaj, Bv5_113420_afoq, Bv5_113430_rmgm, Bv5_113450_qnxw, Bv5_113460_zztx, Bv5_113480_aoik, Bv5_113511z1610, Bv5_113530_ofgq,
Bv5_113550_oqpy, Bv5_113560_jetz, Bv5_113590_tkmp, Bv5_113610_cktf, Bv5_113620_mtgp, Bv5_113630_nkus, Bv5_113650_itye, Bv5_113670_shou, Bv5_113680_nqqz, Bv5_113690_sang, Bv5_113710_gmoa, Bv5_113750_cpri, Bv5_113760_qpto, Bv5_113770_efty, Bv5_113800_ofqd, Bv5_113820_jrwc, Bv5_113840_dnep, Bv5_113850_utth, Bv5_113860_pfqy, Bv5_113890_romz, Bv5_113940_uhsx, Bv5_113950_ener, Bv5_113970_ngau, Bv5_113990_ahet, Bv5_114020_kffm,
Bv5_114030_xgss, Bv5_114040_knod, Bv5_114160_hsdp, Bv5_114170_mziy, Bv5_114180_hssw, Bv5_114190_tqdn, Bv5_114240_ieft, Bv5_114270_ptfe, Bv5_114280_idwm, Bv5_114340_qdqq, Bv5_114370_fnkz, Bv5_114390_pjnp, Bv5_114391z1625, Bv5_114420_kcwp, Bv5_114430_wjxt, Bv5_114460_rohe, Bv5_114470_sodm, Bv5_114560_gpnp, Bv5_114570_rjfq, Bv5_114580_eyeq, Bv5_114620_racn, Bv5_114630_ksrw, Bv5_114640_nste, Bv5_114670_ugrd, Bv5_114690_tgds,
Bv5_114700_kujg, Bv5_114730_frjf, Bv5_114740_jnmm, Bv5_114750_jopd, Bv5_114760_kzjz, Bv5_114790_szwm, Bv5_114810_nmrg, Bv5_114811z1627, Bv5_114820_dhni, Bv5_114840_ncqg, Bv5_114910_fumy, Bv5_114920_tyws, Bv5_114950_sqxa, Bv5_114970_qhdt, Bv5_114980_pqeo, Bv5_115001z1632, Bv5_115010_jnit, Bv5_115020_fqyr, Bv5_115030_cuzd, Bv5_115040_qwjc, Bv5_115060_ggod, Bv5_115070_soyj, Bv5_115110_uiyg, Bv5_115130_mccu, Bv5_115140_ezoj,
Bv5_115160_pqjg, Bv5_115220_ueci, Bv5_115240_gmne, Bv5_115250_wxah, Bv5_115260_ktry, Bv5_115280_swif, Bv5_115320_kaox, Bv5_115330_ureq, Bv5_115360_cema, Bv5_115370_ddwy, Bv5_115380_ycts, Bv5_115420_hzas, Bv5_115440_dggo, Bv5_115450_dryo, Bv5_115470_iiod, Bv5_115480_dirf, Bv5_115540_kgkw, Bv5_115550_fwmx, Bv5_115570_zfzk, Bv5_115650_uyqq, Bv5_115660_kjxz, Bv5_115690_zuju, Bv5_115710_yxfw, Bv5_115720_cxkf, Bv5_115730_oaxt,
Bv5_115740_usof, Bv5_115750_kuem, Bv5_115760_amss, Bv5_115770_fjse, Bv5_115820_kwow, Bv5_115830_yjii, Bv5_115870_aqnn, Bv5_115890_adan, Bv5_115900_hqho, Bv5_115920_rinj, Bv5_115930_imcm, Bv5_115940_nacg, Bv5_115960_kfyf, Bv5_116000_mnrq, Bv5_116060_xusq, Bv5_116080_prza, Bv5_116100_sjxf, Bv5_116140_oroo, Bv5_116230_ntjn, Bv5_116250_aodi, Bv5_116300_nxoc, Bv5_116310_qfjg, Bv5_116360_sefr, Bv5_116370_tnqr, Bv5_116390_dqst,
Bv5_116400_jcwu, Bv5_116450_owjc, Bv5_116460_gwhd, Bv5_116470_eujm, Bv5_116490_hjuo, Bv5_116540_xooz, Bv5_116570_zccg, Bv5_116650_musy, Bv5_116690_tzdo, Bv5_116761z1644, Bv5_116810_xrxs, Bv5_116830_crhk, Bv5_116840_rcst, Bv5_116850_przj, Bv5_116870_yyke, Bv5_116880_kyki, Bv5_116970_xzhx, Bv5_116980_ucmh, Bv5_116990_rsox, Bv5_117000_mhko, Bv5_117100_douh, Bv5_117110_ewjc, Bv5_117130_ruyj, Bv5_117150_sezg, Bv5_117160_ufxu,
Bv5_117170_uufj, Bv5_117230_ahtj, Bv5_117240_yhsk, Bv5_117260_uhhf, Bv5_117280_iqfs, Bv5_117310_pccq, Bv5_117320_tihf, Bv5_117330_aqoi, Bv5_117340_peer, Bv5_117370_zcej, Bv5_117400_zxec, Bv5_117420_hpsr, Bv5_117430_nhxm, Bv5_117440_zkey, Bv5_117460_fzqz, Bv5_117480_mptx, Bv5_117481z1647, Bv5_117520_wqiw, Bv5_117540_nzrq, Bv5_117560_spai, Bv5_117570_mdxg, Bv5_117580_hfga, Bv5_117620_ehfg, Bv5_117640_hedw, Bv5_117650_edrm,
Bv5_117670_mjdf, Bv5_117690_arcy, Bv5_117730_ewpc, Bv5_117740_dzme, Bv5_117750_ncem, Bv5_117770_mjeu, Bv5_117780_pxyd, Bv5_117790_mxei, Bv5_117800_iowy, Bv5_117810_jcsq, Bv5_117830_dwxi, Bv5_117840_ihzp, Bv5_117880_fmfe, Bv5_117890_jsjq, Bv5_117910_kmew, Bv5_117940_xddf, Bv5_117950_cfqe, Bv5_117970_dysp, Bv5_117990_pzdk, Bv5_118010_hpma, Bv5_118020_mmfg, Bv5_118030_hfyc, Bv5_118040_sgic, Bv5_118070_jkhq, Bv5_118080_nhgi,
Bv5_118110_wzwx, Bv5_118120_wefy, Bv5_118130_rkdz, Bv5_118140_qcde, Bv5_118170_kcqo, Bv5_118190_hmry, Bv5_118210_gdmh, Bv5_118240_cxch, Bv5_118250_fajy, Bv5_118270_wwos, Bv5_118300_nykq, Bv5_118310_wyqi, Bv5_118320_zcmy, Bv5_118330_uesh, Bv5_118340_xaya, Bv5_118350_aoym, Bv5_118370_xaze, Bv5_118390_pzxw, Bv5_118410_dzkm, Bv5_118420_dtwq, Bv5_118430_oihw, Bv5_118440_dczo, Bv5_118450_ptny, Bv5_118460_zzeo, Bv5_118520_hgjc,
Bv5_118530_dfih, Bv5_118540_rshm, Bv5_118590_qxci, Bv5_118640_saoi, Bv5_118650_kwtp, Bv5_118660_drgo, Bv5_118680_pkhs, Bv5_118790_iqgp, Bv5_118820_skwc, Bv5_118850_hhyg, Bv5_118860_gdaj, Bv5_118880_dpmw, Bv5_118930_yzhx, Bv5_118940_wzhi, Bv5_118960_hiha, Bv5_118970_rarm, Bv5_118980_gipz, Bv5_119020_xids, Bv5_119050_iffa, Bv5_119070_mtnz, Bv5_119090_hyjc, Bv5_119100_ajxo, Bv5_119120_hewa, Bv5_119180_rhek, Bv5_119200_qinz,
Bv5_119220_pexx, Bv5_119221z1656, Bv5_119270_mwaz, Bv5_119280_uxzc, Bv5_119290_xtme, Bv5_119340_srca, Bv5_119350_hnxo, Bv5_119360_pmak, Bv5_119370_crsg, Bv5_119430_zden, Bv5_119450_qjrg, Bv5_119551z1657, Bv5_119560_weiw, Bv5_119570_yood, Bv5_119590_ommg, Bv5_119630_ztay, Bv5_119641z1660, Bv5_119650_ptiz, Bv5_119660_pzow, Bv5_119680_zqnu, Bv5_119690_uayn, Bv5_119710_jest, Bv5_119720_pdxx, Bv5_119730_meop, Bv5_119740_odai,
Bv5_119750_swpa, Bv5_119820_ccso, Bv5_119830_kmyx, Bv5_119840_oyrc, Bv5_119850_gifa, Bv5_119860_yrix, Bv5_119880_nzsw, Bv5_119890_usaz, Bv5_119930_kayh, Bv5_119970_ctha, Bv5_119990_wdfk, Bv5_120020_kwuq, Bv5_120040_incc, Bv5_120050_qihp, Bv5_120070_kutg, Bv5_120090_hdky, Bv5_120110_jwon, Bv5_120120_cnky, Bv5_120130_jnxj, Bv5_120140_xwnj, Bv5_120160_jpsi, Bv5_120191z1664, Bv5_120200_hchj, Bv5_120220_wckr, Bv5_120230_imkw,
Bv5_120280_wxkz, Bv5_120300_dgcq, Bv5_120320_miwd, Bv5_120340_ugnh, Bv5_120350_unnm, Bv5_120390_cyqn, Bv5_120410_tica, Bv5_120440_dtcx, Bv5_120460_heoq, Bv5_120470_rpxp, Bv5_120480_xdko, Bv5_120540_sawq, Bv5_120570_wujj, Bv5_120580_hcqx, Bv5_120630_zrwq, Bv5_120650_ntqp, Bv5_120700_icio, Bv5_120730_wjao, Bv5_120740_itgz, Bv5_120760_hefk, Bv5_120780_ozmf, Bv5_120790_rtui, Bv5_120820_zqka, Bv5_120830_cunf, Bv5_120850_ukak,
Bv5_120910_fhyr, Bv5_120960_pdut, Bv5_121030_cxxx, Bv5_121040_aynu, Bv5_121070_eqtx, Bv5_121080_kswa, Bv5_121090_zxzp, Bv5_121130_rdtk, Bv5_121190_igtu, Bv5_121200_afwf, Bv5_121230_zpqc, Bv5_121240_hxss, Bv5_121280_hnkw, Bv5_121310_ggiw, Bv5_121330_zrdc, Bv5_121340_cuxq, Bv5_121380_cfft, Bv5_121390_pmxa, Bv5_121420_qepj, Bv5_121460_tiqs, Bv5_121470_qmtp, Bv5_121480_ccpo, Bv5_121500_wgkd, Bv5_121510_iogq, Bv5_121530_prqx,
Bv5_121540_pprh, Bv5_121550_qzur, Bv5_121570_njdo, Bv5_121590_nkmg, Bv5_121620_pazn, Bv5_121640_ifix, Bv5_121660_eqrz, Bv5_121670_dwjj, Bv5_121690_pcei, Bv5_121700_jktt, Bv5_121710_gyfi, Bv5_121720_ojiy, Bv5_121750_juqn, Bv5_121760_zmqi, Bv5_121770_gprg, Bv5_121790_sfch, Bv5_121810_corx, Bv5_121880_touz, Bv5_121890_qkzf, Bv5_121910_tdqk, Bv5_121930_sium, Bv5_121940_ftgm, Bv5_121960_rkjp, Bv5_122030_txkm, Bv5_122040_imwh,
Bv5_122070_xnut, Bv5_122090_ipnp, Bv5_122100_ygdi, Bv5_122110_wcoq, Bv5_122120_oezy, Bv5_122170_wnyp, Bv5_122180_aeeg, Bv5_122250_frfu, Bv5_122260_kofs, Bv5_122310_rkee, Bv5_122320_gwyk, Bv5_122350_enzf, Bv5_122361z1667, Bv5_122450_wzqi, Bv5_122520_ndnw, Bv5_122540_cjpj, Bv5_122550_anjp, Bv5_122570_rchn, Bv5_122580_riwu, Bv5_122610_pgej, Bv5_122620_jddc, Bv5_122630_gagm, Bv5_122650_dkea, Bv5_122680_dsix, Bv5_122710_tcka,
Bv5_122730_rzjg, Bv5_122740_ekwc, Bv5_122750_rzoq, Bv5_122810_ypwf, Bv5_122850_jkmd, Bv5_122970_kmfq, Bv5_122980_zgno, Bv5_122990_udpt, Bv5_123010_fnfe, Bv5_123020_txko, Bv5_123040_pgqd, Bv5_123080_qxum, Bv5_123140_ojfk, Bv5_123150_tjpn, Bv5_123160_cczr, Bv5_123180_zish, Bv5_123190_jkwg, Bv5_123230_poxt, Bv5_123250_aypj, Bv5_123260_tcou, Bv5_123351z1672, Bv5_123360_nspu, Bv5_123370_phyi, Bv5_123390_quig, Bv5_123400_caud,
Bv5_123410_kmjw, Bv5_123430_wpmk, Bv5_123460_awqj, Bv5_123480_yfcy, Bv5_123490_aaar, Bv5_123500_nyxm, Bv5_123510_tzod, Bv5_123530_kmsw, Bv5_123540_rpki, Bv5_123550_qkuh, Bv5_123560_oerh, Bv5_123600_cooe, Bv5_123610_jppx, Bv5_123620_aoyx, Bv5_123660_gtjs, Bv5_123670_udkc, Bv5_123680_hopz, Bv5_123720_rnkn, Bv5_123770_zche, Bv5_123781z1675, Bv5_123790_tnjc, Bv5_123800_oiiq, Bv5_123840_ariy, Bv5_123860_xeht, Bv5_123870_tgrg,
Bv5_123920_kusm, Bv5_123941z1682, Bv5_123950_ikkp, Bv5_123970_qfpc, Bv5_123971z1685, Bv5_124010_njom, Bv5_124011z1687, Bv5_124020_ksiz, Bv5_124030_mgsr, Bv5_124040_uoqy, Bv5_124070_mgqm, Bv5_124080_pjkd, Bv5_124090_eozh, Bv5_124101z1692, Bv5_124120_dfss, Bv5_124141z1695, Bv5_124150_sffh, Bv5_124151z1696, Bv5_124160_nuqd, Bv5_124170_uuki, Bv5_124180_iorq, Bv5_124190_etzx, Bv5_124191z1697, Bv5_124230_dppk, Bv5_124250_fawu,
Bv5_124260_imee, Bv5_124280_oiuf, Bv5_124310_ftap, Bv5_124340_wwkd, Bv5_124380_uxsy, Bv5_124390_ommh, Bv5_124400_fpqe, Bv5_124401z1701, Bv5_124410_drru, Bv5_124411z1703, Bv5_124411z1705, Bv5_124421z1706, Bv5_124471z1710, Bv5_124480_kzzz, Bv5_124500_mwzu, Bv5_124540_iequ, Bv5_124560_zcqz, Bv5_124570_xnsf, Bv5_124660_qmyg, Bv5_124670_zcur, Bv5_124680_rnqu, Bv5_124710_ixzy, Bv5_124720_syoe, Bv5_124740_pxph, Bv5_124790_ktxf,
Bv5_124800_hgnu, Bv5_124801z1719, Bv5_124850_aamx, Bv5_124860_zpft, Bv5_124870_ydpo, Bv5_124871z1720, Bv5_124880_dagi, Bv5_124900_ghuu, Bv5_124901z1722, Bv5_124910_htdn, Bv5_124920_mnce, Bv5_124930_yzdj, Bv5_124950_xnwy, Bv5_124980_ckye, Bv5_125090_iorn, Bv5_125100_aycw, Bv5_125110_qwek, Bv5_125150_kppp, Bv5_125170_psjo, Bv5_125221z1726, Bv5_125230_yenz, Bv5_125231z1727, Bv5_125231z1729, Bv5_125270_ohkk, Bv5_125271z1738,
Bv5_125290_zaaw, Bv5_125291z1740, Bv5_125300_ktju, Bv5_125320_knac, Bv5_125330_cwhm, Bv5_125340_zass, Bv5_125390_gcix, Bv5_125410_knsa, Bv5_125411z1742, Bv5_125420_okmi, Bv5_125441z1744, Bv5_125450_qcwx, Bv5_125460_kzzo, Bv5_125490_ifwj, Bv5_125520_rzqg, Bv5_125550_idwy, Bv5_125580_wqfg, Bv5_125590_rsnu, Bv5_125600_nhir, Bv5_125610_jtzz, Bv5_125640_rrpy, Bv5_125650_fnqf, Bv5_125671z1748, Bv5_125710_fatq, Bv5_125720_gtoi,
Bv5_125800_pquk, Bv5_125830_ship, Bv5_125840_udmr, Bv5_125860_otnx, Bv5_125870_rycp, Bv5_125880_rfzi, Bv5_125890_zkow, Bv5_125900_azip, Bv5_125910_ptof, Bv5_125920_edia, Bv5_125930_udai, Bv5_126000_kqit, Bv5_126010_hoxw, Bv5_126050_qnfy, Bv5_126061z1752, Bv5_126071z1754, Bv5_126091z1755, Bv5_126100_ryfn, Bv5_126110_gkfc, Bv5_126140_jhai, Bv5_126150_sxat, Bv5_126160_eitk, Bv5_126181z1759, Bv5_126200_hdgc, Bv5_126210_qiqh,
Bv5_126220_ogmh, Bv5_126231z1764, Bv5_126240_tscm, Bv5_126250_caza, Bv5_126260_ftue, Bv5_126270_czqi, Bv5_126290_nrqt, Bv5_126310_pxdz, Bv5_126391z1769, Bv5_126401z1772, Bv5_126420_ggit, Bv5_126430_ujxr, Bv5_126431z1773, Bv5_126431z1774, Bv5_126460_fsuf, Bv5_126480_ogfk, Bv5_126490_gkrd, Bv5_126500_iwxz, Bv5_126520_xjmw, Bv5_126530_owtr, Bv5_126570_ejgm, Bv5_126580_ykiy, Bv5_126590_gzne, Bv5_126690_wwwh, Bv5_126700_qfgr,
Bv5_126710_cmgk, Bv5_126740_hckx, Bv5_126750_qdaj, Bv5_126780_guux, Bv5_126790_yejk, Bv5_126800_yfqt, Bv5_126810_awat, Bv5_126820_nwhj, Bv5_126830_jtgy, Bv5_126850_xccw, Bv5_126880_qzmh, Bv5_126890_yxpg, Bv5_126910_yqxf, Bv5_126930_wpkz, Bv5_126951z1787, Bv5_126960_jfnu, Bv5_126970_ryox, Bv5_127010_xupa, Bv5_127020_aeij, Bv5_127021z1791, Bv5_127030_kgxq, Bv5_127070_crpg, Bv5_127090_ocxe, Bv5_127120_xqhw, Bv5_127130_qtcp,
Bv5_127140_aqog, Bv6_127180_mtmy, Bv6_127260_etpz, Bv6_127270_dipx, Bv6_127310_ukmr, Bv6_127320_cktt, Bv6_127340_nays, Bv6_127370_cwir, Bv6_127380_zpdy, Bv6_127400_tmwx, Bv6_127410_inos, Bv6_127470_ijaz, Bv6_127480_such, Bv6_127500_wcrw, Bv6_127520_qhsx, Bv6_127550_qgef, Bv6_127560_hxge, Bv6_127570_zmtd, Bv6_127580_jufj, Bv6_127610_dzyj, Bv6_127630_kpji, Bv6_127660_rnaz, Bv6_127670_ryze, Bv6_127680_ukgi, Bv6_127700_mgqc,
Bv6_127710_gepy, Bv6_127740_kxfd, Bv6_127790_tqdj, Bv6_127820_ixrf, Bv6_127850_pmaw, Bv6_127870_crju, Bv6_127880_usqz, Bv6_127890_ngne, Bv6_127910_ozcn, Bv6_127970_uxkw, Bv6_127990_rmjs, Bv6_128040_kdyh, Bv6_128070_xsqy, Bv6_128080_actu, Bv6_128110_mpsc, Bv6_128140_ypan, Bv6_128150_iand, Bv6_128160_pdtd, Bv6_128190_fnwf, Bv6_128210_fjig, Bv6_128220_hjig, Bv6_128240_jacf, Bv6_128270_zqrd, Bv6_128310_izqi, Bv6_128350_hihc,
Bv6_128380_shun, Bv6_128390_krzi, Bv6_128410_fmnu, Bv6_128430_zzyk, Bv6_128480_kgcj, Bv6_128490_djwz, Bv6_128580_nrgg, Bv6_128590_ftrf, Bv6_128610_hngu, Bv6_128620_usqp, Bv6_128630_rztj, Bv6_128640_mycg, Bv6_128650_uenw, Bv6_128660_hwmt, Bv6_128670_wwkf, Bv6_128680_pjam, Bv6_128700_epqo, Bv6_128720_sqes, Bv6_128750_xswk, Bv6_128780_diit, Bv6_128810_fjft, Bv6_128820_ufoz, Bv6_128830_heit, Bv6_128850_reqz, Bv6_128860_xkkm,
Bv6_128870_rhsw, Bv6_128960_zfkp, Bv6_128990_spfd, Bv6_129030_incy, Bv6_129040_rtkj, Bv6_129080_jdpk, Bv6_129090_pqts, Bv6_129100_syay, Bv6_129110_yusp, Bv6_129130_ynru, Bv6_129160_fwde, Bv6_129200_yfoh, Bv6_129220_mpgf, Bv6_129260_fikm, Bv6_129270_dker, Bv6_129280_omem, Bv6_129300_cywc, Bv6_129310_ndoa, Bv6_129400_oosy, Bv6_129470_ckex, Bv6_129480_cjdt, Bv6_129530_oeja, Bv6_129550_qykn, Bv6_129560_zenr, Bv6_129580_xaoe,
Bv6_129600_iugy, Bv6_129610_fzex, Bv6_129690_uwxt, Bv6_129700_rpfm, Bv6_129710_qrxi, Bv6_129720_rcjq, Bv6_129780_wqcr, Bv6_129790_utgs, Bv6_129820_ejjo, Bv6_129830_cgqe, Bv6_129850_kmse, Bv6_129880_fskg, Bv6_129890_iqmi, Bv6_129910_cmip, Bv6_129990_rxfg, Bv6_130010_jyck, Bv6_130140_jdqp, Bv6_130190_jecm, Bv6_130200_qwix, Bv6_130240_joms, Bv6_130250_decg, Bv6_130260_rphg, Bv6_130280_omhd, Bv6_130410_zjni, Bv6_130430_exia,
Bv6_130450_umcu, Bv6_130480_etfy, Bv6_130500_cmug, Bv6_130510_qazn, Bv6_130520_mgwj, Bv6_130521z1803, Bv6_130550_saor, Bv6_130600_orfq, Bv6_130630_prrx, Bv6_130631z1804, Bv6_130680_aogc, Bv6_130720_rkjk, Bv6_130730_hurd, Bv6_130760_hwmz, Bv6_130770_ktyo, Bv6_130850_hfat, Bv6_130870_yutf, Bv6_130880_ftcw, Bv6_130890_tuxt, Bv6_130900_zzra, Bv6_130910_wsxs, Bv6_130940_ksdm, Bv6_130960_jfsy, Bv6_130970_ofdr, Bv6_130980_kapn,
Bv6_130990_hsqh, Bv6_131000_xxzs, Bv6_131010_rdfe, Bv6_131030_zutu, Bv6_131100_fnux, Bv6_131120_tkyo, Bv6_131200_zmqu, Bv6_131210_rmnx, Bv6_131240_jwxa, Bv6_131250_tjsf, Bv6_131280_isft, Bv6_131310_dwhx, Bv6_131320_esip, Bv6_131330_zexc, Bv6_131331z1805, Bv6_131340_fwxc, Bv6_131360_jmcp, Bv6_131380_iian, Bv6_131400_axfw, Bv6_131410_qhpf, Bv6_131460_ncwy, Bv6_131470_hdca, Bv6_131490_hxfj, Bv6_131500_ujei, Bv6_131530_fued,
Bv6_131540_ktns, Bv6_131550_gquw, Bv6_131560_jywi, Bv6_131600_cssg, Bv6_131620_ccig, Bv6_131630_aciy, Bv6_131640_dakt, Bv6_131650_jxaz, Bv6_131690_nsis, Bv6_131700_qcyi, Bv6_131730_ktfi, Bv6_131780_uxzh, Bv6_131790_fzcc, Bv6_131791z1807, Bv6_131800_jtzm, Bv6_131820_wume, Bv6_131840_diff, Bv6_131871z1808, Bv6_131900_kgwr, Bv6_131920_ekns, Bv6_131950_xcgm, Bv6_131960_mqfi, Bv6_132030_hofd, Bv6_132050_qdna, Bv6_132080_ipsr,
Bv6_132100_udfu, Bv6_132110_toek, Bv6_132130_jrzg, Bv6_132140_yjwu, Bv6_132160_wznq, Bv6_132180_zztf, Bv6_132200_rgkp, Bv6_132210_yoes, Bv6_132220_kras, Bv6_132240_tzqh, Bv6_132250_whfy, Bv6_132270_zngk, Bv6_132280_pejk, Bv6_132290_otsn, Bv6_132310_fgww, Bv6_132330_odki, Bv6_132360_ducq, Bv6_132400_qzuh, Bv6_132420_tkgx, Bv6_132430_meac, Bv6_132460_qmxt, Bv6_132510_jhom, Bv6_132520_sgdo, Bv6_132530_edyz, Bv6_132540_inaz,
Bv6_132550_qnan, Bv6_132570_ftxw, Bv6_132590_acru, Bv6_132600_isrd, Bv6_132610_ohgo, Bv6_132640_pgqr, Bv6_132660_ythj, Bv6_132670_fwuc, Bv6_132690_giiy, Bv6_132720_wdsj, Bv6_132730_mmdp, Bv6_132800_jchh, Bv6_132830_osxt, Bv6_132870_gxut, Bv6_132900_ykmm, Bv6_132910_cdga, Bv6_132940_sniz, Bv6_132950_zmxt, Bv6_132960_xkim, Bv6_132970_ycwx, Bv6_132980_satj, Bv6_132990_phap, Bv6_133030_qxom, Bv6_133060_joit, Bv6_133070_mwkk,
Bv6_133120_pfnc, Bv6_133140_wmas, Bv6_133171z1810, Bv6_133180_zcrh, Bv6_133220_rpzi, Bv6_133250_ytyg, Bv6_133260_dqdg, Bv6_133280_ypya, Bv6_133290_wkjd, Bv6_133300_yecs, Bv6_133320_pnnp, Bv6_133340_zkhw, Bv6_133360_usrk, Bv6_133390_hjzn, Bv6_133400_kmki, Bv6_133410_xgwd, Bv6_133420_uzry, Bv6_133430_gxzr, Bv6_133450_shpp, Bv6_133500_xqsp, Bv6_133510_sywa, Bv6_133530_qkag, Bv6_133540_aith, Bv6_133550_zmrh, Bv6_133570_nwxn,
Bv6_133590_zfrs, Bv6_133620_xjip, Bv6_133621z1811, Bv6_133630_qqwd, Bv6_133670_scrq, Bv6_133680_nuri, Bv6_133710_eszy, Bv6_133720_orxo, Bv6_133730_ewje, Bv6_133740_mcxc, Bv6_133790_fwgj, Bv6_133810_xukd, Bv6_133850_kaqk, Bv6_133860_geha, Bv6_133870_ymkm, Bv6_133920_sqku, Bv6_133930_cowj, Bv6_133940_wnwe, Bv6_133970_hywz, Bv6_133980_xqzw, Bv6_134000_cdca, Bv6_134030_uxuh, Bv6_134060_msid, Bv6_134110_ricx, Bv6_134120_cmuk,
Bv6_134140_guwn, Bv6_134160_azgu, Bv6_134190_iwje, Bv6_134220_tckj, Bv6_134230_aref, Bv6_134250_dhqd, Bv6_134260_cfam, Bv6_134280_knmk, Bv6_134310_nhdz, Bv6_134320_xjns, Bv6_134350_zqiq, Bv6_134360_tyde, Bv6_134400_sggj, Bv6_134440_odhw, Bv6_134460_xssq, Bv6_134480_tpwm, Bv6_134500_ptzs, Bv6_134510_ftsu, Bv6_134520_drwr, Bv6_134540_yyyx, Bv6_134560_dzpj, Bv6_134620_uqwu, Bv6_134640_pijf, Bv6_134660_tkai, Bv6_134670_tkgt,
Bv6_134680_hudk, Bv6_134700_axhd, Bv6_134730_cgqq, Bv6_134760_xqcn, Bv6_134780_wpdj, Bv6_134790_gdyx, Bv6_134810_mdyg, Bv6_134830_hkxa, Bv6_134850_oequ, Bv6_134860_fctz, Bv6_134890_spue, Bv6_134910_dfzi, Bv6_134960_httx, Bv6_135000_gapc, Bv6_135040_kdff, Bv6_135050_tqkk, Bv6_135060_sszc, Bv6_135070_zhft, Bv6_135090_hdwo, Bv6_135100_ymzn, Bv6_135120_dchq, Bv6_135140_uyxu, Bv6_135160_nqmd, Bv6_135161z1820, Bv6_135170_fcze,
Bv6_135200_czjd, Bv6_135220_qpwq, Bv6_135240_odyz, Bv6_135250_sqjx, Bv6_135290_ernd, Bv6_135310_qnok, Bv6_135330_ctua, Bv6_135350_ijum, Bv6_135360_hpyz, Bv6_135370_sfrp, Bv6_135390_gwrr, Bv6_135440_aowf, Bv6_135470_ofdn, Bv6_135490_ioyj, Bv6_135540_zzix, Bv6_135550_hnzj, Bv6_135590_xnqy, Bv6_135640_axyg, Bv6_135650_wqha, Bv6_135660_ocpz, Bv6_135670_dkop, Bv6_135680_edzg, Bv6_135710_khdj, Bv6_135730_dkmc, Bv6_135750_rfqt,
Bv6_135760_diwe, Bv6_135820_euqw, Bv6_135830_qycm, Bv6_135880_dcew, Bv6_135910_stpo, Bv6_135920_agmc, Bv6_135930_aphq, Bv6_135940_xasr, Bv6_135950_eedc, Bv6_135960_owhn, Bv6_135980_ejfm, Bv6_135990_ayre, Bv6_136000_wzsr, Bv6_136020_dwjq, Bv6_136050_wqsx, Bv6_136070_jajm, Bv6_136080_qxdm, Bv6_136090_midr, Bv6_136100_dgma, Bv6_136110_trko, Bv6_136120_rtgk, Bv6_136150_qryc, Bv6_136160_hkhg, Bv6_136170_gphr, Bv6_136190_cygi,
Bv6_136200_urpg, Bv6_136210_omoa, Bv6_136220_xwyj, Bv6_136230_oynk, Bv6_136270_soxt, Bv6_136290_jzyk, Bv6_136300_oqtu, Bv6_136310_dafd, Bv6_136320_cinr, Bv6_136330_qazq, Bv6_136340_zjog, Bv6_136380_wxeh, Bv6_136390_osyr, Bv6_136400_qsni, Bv6_136410_nzix, Bv6_136411z1823, Bv6_136411z1824, Bv6_136430_hjrc, Bv6_136440_yjif, Bv6_136450_zgik, Bv6_136460_pmtm, Bv6_136471z1825, Bv6_136501z1828, Bv6_136570_ussu, Bv6_136600_detz,
Bv6_136620_pzjj, Bv6_136621z1830, Bv6_136621z1831, Bv6_136640_neut, Bv6_136710_ooqm, Bv6_136720_nmsr, Bv6_136730_nxwq, Bv6_136760_scht, Bv6_136810_rqns, Bv6_136820_wrid, Bv6_136840_kdwc, Bv6_136860_nzis, Bv6_136870_ewdh, Bv6_136890_dsgd, Bv6_136900_phwz, Bv6_136940_uwno, Bv6_136970_zazh, Bv6_137020_chjh, Bv6_137040_kopz, Bv6_137060_qiui, Bv6_137100_ygzo, Bv6_137120_aqwu, Bv6_137140_ayur, Bv6_137161z1834, Bv6_137161z1835,
Bv6_137190_ntog, Bv6_137200_egky, Bv6_137220_tjat, Bv6_137230_qwgj, Bv6_137250_jtzf, Bv6_137290_jqom, Bv6_137300_hkfc, Bv6_137330_cfdw, Bv6_137340_fcae, Bv6_137350_ejzi, Bv6_137370_orup, Bv6_137380_hjoj, Bv6_137390_hpyy, Bv6_137400_tnss, Bv6_137410_jqmj, Bv6_137450_pjpp, Bv6_137470_poju, Bv6_137480_fcft, Bv6_137510_tueg, Bv6_137520_ehht, Bv6_137550_ajhu, Bv6_137560_wzik, Bv6_137570_fhdy, Bv6_137600_fszp, Bv6_137601z1837,
Bv6_137630_upio, Bv6_137650_ucfj, Bv6_137660_fwms, Bv6_137680_gzug, Bv6_137690_zarf, Bv6_137710_nyuw, Bv6_137720_kdtz, Bv6_137730_qkxw, Bv6_137740_zrfe, Bv6_137741z1839, Bv6_137750_zziu, Bv6_137770_tfzx, Bv6_137860_ijip, Bv6_137891z1842, Bv6_137900_nerc, Bv6_137910_fhjj, Bv6_137920_ergn, Bv6_137940_tchs, Bv6_137950_sedp, Bv6_137960_fwdt, Bv6_137970_zweq, Bv6_138030_hrck, Bv6_138050_jrum, Bv6_138051z1846, Bv6_138060_xufk,
Bv6_138090_jcer, Bv6_138091z1848, Bv6_138100_tdyc, Bv6_138110_hgjr, Bv6_138111z1849, Bv6_138130_erxo, Bv6_138140_wdaa, Bv6_138150_gkiq, Bv6_138160_oani, Bv6_138170_rngc, Bv6_138210_ekhm, Bv6_138270_oasy, Bv6_138290_rium, Bv6_138300_zanw, Bv6_138320_kzpc, Bv6_138330_cxtt, Bv6_138340_awpn, Bv6_138341z1850, Bv6_138390_aijq, Bv6_138430_ichh, Bv6_138440_etph, Bv6_138470_juuq, Bv6_138521z1853, Bv6_138550_dtap, Bv6_138551z1855,
Bv6_138580_edxy, Bv6_138590_gzfr, Bv6_138610_fntq, Bv6_138620_phhj, Bv6_138630_gskf, Bv6_138651z1859, Bv6_138661z1860, Bv6_138670_qaws, Bv6_138720_tont, Bv6_138730_qjfw, Bv6_138750_nrfp, Bv6_138820_zrmw, Bv6_138840_zahh, Bv6_138850_zusf, Bv6_138860_fzyg, Bv6_138870_pzec, Bv6_138900_euqh, Bv6_138920_hmye, Bv6_138961z1863, Bv6_138970_wzii, Bv6_138980_ctxx, Bv6_139000_urir, Bv6_139010_akzu, Bv6_139030_kfgq, Bv6_139060_jsaq,
Bv6_139090_mihw, Bv6_139100_pnin, Bv6_139110_uhhy, Bv6_139120_wxnx, Bv6_139160_epie, Bv6_139190_urjp, Bv6_139200_zcsu, Bv6_139210_qyxn, Bv6_139220_fafd, Bv6_139260_hrzn, Bv6_139310_njqn, Bv6_139331z1867, Bv6_139340_xksu, Bv6_139390_krpe, Bv6_139420_hama, Bv6_139440_ueqi, Bv6_139460_qytc, Bv6_139480_fadi, Bv6_139490_ncgf, Bv6_139520_ghin, Bv6_139550_qfiy, Bv6_139560_cpeu, Bv6_139580_yder, Bv6_139601z1873, Bv6_139610_srwf,
Bv6_139640_fkmf, Bv6_139650_odmi, Bv6_139651z1877, Bv6_139681z1879, Bv6_139690_ahhg, Bv6_139700_fwtu, Bv6_139710_fhny, Bv6_139740_kmwq, Bv6_139741z1880, Bv6_139750_hhup, Bv6_139780_dggs, Bv6_139811z1884, Bv6_139840_xioi, Bv6_139851z1885, Bv6_139851z1886, Bv6_139860_mqpz, Bv6_139861z1887, Bv6_139890_jghy, Bv6_139901z1888, Bv6_139930_rgru, Bv6_139941z1889, Bv6_139960_dwyx, Bv6_139970_woit, Bv6_139990_gfdg, Bv6_140010_nnez,
Bv6_140030_qtww, Bv6_140110_asga, Bv6_140130_ymko, Bv6_140180_heng, Bv6_140210_fnnk, Bv6_140250_uuzg, Bv6_140271z1895, Bv6_140290_joxm, Bv6_140291z1898, Bv6_140340_hwtk, Bv6_140360_qqnf, Bv6_140370_wrkz, Bv6_140400_psek, Bv6_140480_ygeh, Bv6_140500_jgpa, Bv6_140540_erxr, Bv6_140550_ruoa, Bv6_140560_cgzw, Bv6_140580_fxjm, Bv6_140620_drpq, Bv6_140630_dnyt, Bv6_140660_fwmf, Bv6_140700_qxsy, Bv6_140720_hdtz, Bv6_140740_ifca,
Bv6_140760_qaxa, Bv6_140770_zjoz, Bv6_140800_uwgq, Bv6_140810_tmys, Bv6_140830_gkns, Bv6_140850_meiq, Bv6_140870_xzan, Bv6_140880_gatu, Bv6_140900_ptsg, Bv6_140940_qyqp, Bv6_140970_nxmq, Bv6_141000_pdmf, Bv6_141010_htcy, Bv6_141020_moqj, Bv6_141040_kmip, Bv6_141050_tjei, Bv6_141060_cioh, Bv6_141100_yout, Bv6_141110_ycim, Bv6_141131z1915, Bv6_141140_gpgk, Bv6_141160_gjoq, Bv6_141170_gsqp, Bv6_141180_qsat, Bv6_141181z1918,
Bv6_141190_erga, Bv6_141230_nfzd, Bv6_141271z1920, Bv6_141271z1921, Bv6_141300_xgok, Bv6_141310_tnsz, Bv6_141320_gkux, Bv6_141330_rrzp, Bv6_141350_txqd, Bv6_141371z1924, Bv6_141380_zdcq, Bv6_141390_ctns, Bv6_141400_trjt, Bv6_141401z1928, Bv6_141410_tpnm, Bv6_141450_hhwj, Bv6_141470_hedx, Bv6_141581z1931, Bv6_141590_fxhq, Bv6_141601z1935, Bv6_141640_iauq, Bv6_141650_diah, Bv6_141660_txsh, Bv6_141670_ffqj, Bv6_141691z1936,
Bv6_141701z1937, Bv6_141701z1938, Bv6_141710_hoxf, Bv6_141730_wswo, Bv6_141731z1939, Bv6_141770_tpgx, Bv6_141790_uqio, Bv6_141810_dogu, Bv6_141830_kghp, Bv6_141840_ixge, Bv6_141870_sneg, Bv6_141900_cphd, Bv6_141970_ekqz, Bv6_141980_nfyc, Bv6_141990_jfsa, Bv6_142000_efot, Bv6_142001z1948, Bv6_142001z1949, Bv6_142001z1950, Bv6_142010_npsj, Bv6_142020_taea, Bv6_142040_yakg, Bv6_142050_nhat, Bv6_142060_skpy, Bv6_142071z1953
